Beta oxidation of myristoyl-CoA to lauroyl-CoA

Organism: Bos taurus
Source: Reactome R-BTA-77285; GO: fatty acid beta-oxidation (GO:0006635)

Inferred computationally, by protein orthology, from the curated human pathway; names of forms and residue numbers follow that pathway's proteins.

Part of: mitochondrial fatty acid beta-oxidation of saturated fatty acids

Steps in order:

Reaction 1: myristoyl-CoA+FAD => trans-tetradec-2-enoyl-CoA+FADH2
Equation: FAD + MYS-CoA + H+ -> FADH2 + trans-Tetradec-2-enoyl-CoA
Compartment: mitochondrial matrix
Catalyst: ACADL tetramer, acyl-CoA dehydrogenase activity (EC 1.3.99.3)
Where:
  MYS-CoA = myristoyl-CoA(4-)
  ACADL tetramer = complex of 4 ACADL
Evidence (PubMed): 1540149, 13295225
Follows, from another pathway: 3-Oxopalmitoyl-CoA+CoA-SH => myristoyl-CoA+acetyl-CoA (in Beta oxidation of palmitoyl-CoA to myristoyl-CoA)
Leads to: step 2

Reaction 2: (2E)-tetradecenoyl-CoA + H2O => (3S)-hydroxytetradecanoyl-CoA
Equation: trans-Tetradec-2-enoyl-CoA + H2O -> (S)-3-Hydroxytetradecanoyl-CoA
Compartment: mitochondrial matrix
Catalyst: Trifunctional Protein, enoyl-CoA hydratase activity (EC 4.2.1.17)
Where:
  Trifunctional Protein = complex of 2 HADHB, 2 HADHA
Evidence (PubMed): 1550553
Leads to: step 3

Reaction 3: (S)-3-Hydroxytetradecanoyl-CoA+NAD => 3-Oxotetradecanoyl-CoA+NADH+H
Equation: NAD + (S)-3-Hydroxytetradecanoyl-CoA -> 3-Oxotetradecanoyl-CoA + NADH + H+
Compartment: mitochondrial matrix
Catalyst: Trifunctional Protein, (3S)-3-hydroxyacyl-CoA dehydrogenase (NAD+) activity (EC 1.1.1.35)
Evidence (PubMed): 1550553
Leads to: step 4
Leads on, in another pathway, to: NADH enters the respiratory chain at Complex I (in Respiratory electron transport)

Reaction 4: 3-Oxotetradecanoyl-CoA+CoA-SH => Lauroyl-CoA + acetyl-CoA
Equation: 3-Oxotetradecanoyl-CoA + CoA -> Ac-CoA + LAU-CoA
Compartment: mitochondrial matrix
Catalyst: Trifunctional Protein, acetyl-CoA C-acyltransferase activity (EC 2.3.1.16)
Where:
  CoA = coenzyme A(4-)
  Ac-CoA = acetyl-CoA(4-)
  LAU-CoA = lauroyl-CoA(4-)
Evidence (PubMed): 1550553
Leads on, in another pathway, to: lauroyl-CoA+FAD => 2-trans-Dodecenoyl-CoA+FADH2 (in Beta oxidation of lauroyl-CoA to decanoyl-CoA-CoA)

Participating genes (3): ACADL, HADHA, HADHB